MapMan bin: Protein biosynthesis > ribosome biogenesis > small ribosomal subunit (SSU) > SSU processome > pre-40S ribosomal subunit nuclear assembly > assembly factor (ENP1)
Species: Fragaria vesca
Database: MapMan bin assignment (PLAZA 5.0)
Identifier: 17.1.3.2.1.5
Parent bin: Protein biosynthesis > ribosome biogenesis > small ribosomal subunit (SSU) > SSU processome > pre-40S ribosomal subunit nuclear assembly

Genes assigned to this bin (1):
- FvH4_3g16580
